RNA biosynthesis > RNA polymerase II-dependent transcription > transcription co-activation > TFIId complex > TATA-box-binding component
Durio zibethinus, MapMan bin assignment (PLAZA 5.0)

Identifier: 15.3.4.2.1
Parent bin: RNA biosynthesis > RNA polymerase II-dependent transcription > transcription co-activation > TFIId complex

Genes assigned to this bin (8):
Duzib128G0762, Duzib177G0568, Duzib106G1867, Duzib160G0419, Duzib106G0138, Duzib106G0576, Duzib106G0023, Duzib177G0320
